A KEGG organism pathway
Organism: Remersonia thermophila (Eukaryotes > Fungi > Ascomycetes > Sordariomycetes)
The steps and any description are KEGG's general ones. This genome's genes are matched to them by orthology.

Interactions and regulation (reference wiring, genes placed by orthology)
  Key: -> activation, -| inhibition, => induced expression, =| repressed expression, --- binding, -+- dissociation, ..> indirect effect, -/- lost interaction, ... state change.
  VTJ83DRAFT_3935 -> VTJ83DRAFT_3031/VTJ83DRAFT_3597
  VTJ83DRAFT_3935 -> the complex of VTJ83DRAFT_3395 + VTJ83DRAFT_2223
  VTJ83DRAFT_818 -> VTJ83DRAFT_2223
  VTJ83DRAFT_6776/VTJ83DRAFT_7174 -> the complex of VTJ83DRAFT_5904 + VTJ83DRAFT_5200 + VTJ83DRAFT_1559
  VTJ83DRAFT_5904 -> VTJ83DRAFT_684

Genes
  VTJ83DRAFT_3031 (98124012): syntaxin 1B/2/3 [K08486]
  VTJ83DRAFT_3597 (98124636): syntaxin 1B/2/3 [K08486]
  VTJ83DRAFT_3395 (98124412): syntaxin 16 [K08489]
  VTJ83DRAFT_1559 (98122375): syntaxin 5 [K08490]
  VTJ83DRAFT_2223 (98123114): vesicle transport through interaction with t-SNAREs 1 [K08493]
  VTJ83DRAFT_2003 (98122870): Golgi SNAP receptor complex member 1 [K08495]
  VTJ83DRAFT_5200 (98126419): Golgi SNAP receptor complex member 2 [K08496]
  VTJ83DRAFT_684 (98128239): protein transport protein SEC20 [K08497]
  VTJ83DRAFT_6776 (98128168): blocked early in transport 1 [K08504]
  VTJ83DRAFT_7174 (98128611): blocked early in transport 1 [K08504]
  VTJ83DRAFT_3935 (98125012): vesicle-associated membrane protein 4 [K08513]
  VTJ83DRAFT_4870 (98126051): vesicle-associated membrane protein 7 [K08515]
  VTJ83DRAFT_818 (98129147): synaptobrevin homolog YKT6 [K08516]
  VTJ83DRAFT_5904 (98127200): vesicle transport protein SEC22 [K08517]

The pathway described above: SNARE interactions in vesicular transport - Remersonia thermophila
KEGG pathway rthe04130
Class: Genetic Information Processing > Folding, sorting and degradation
